# Coenzyme metabolism > thiamine pyrophosphate biosynthesis > thiazole biosynthesis > biosynthetic protein (Thi4)

Organism: Malus domestica
Source: MapMan bin assignment (PLAZA 5.0)

Genes assigned to this bin (2):
- MD03G1210100
- MD11G1224800

Identifier: 7.2.2.1
Parent bin: Coenzyme metabolism > thiamine pyrophosphate biosynthesis > thiazole biosynthesis
